IMP biosynthesis via de novo pathway in Klenkia soli

Class: Purine metabolism. Proteins placed by automatic annotation (unreviewed entries).

Sub-pathway: IMP from 5-formamido-1-(5-phospho-D-ribosyl)imidazole-4-carboxamide
Step 1 of 1: IMP cyclohydrolase (EC 3.5.4.10); phosphoribosylaminoimidazolecarboxamide formyltransferase (EC 2.1.2.3). Genes: purH (SAMN05660199_01836, A0A1H0J1I7)
  IMP + H2O = 5-formamido-1-(5-phospho-D-ribosyl)imidazole-4-carboxamide [RHEA:18445]
  (6R)-10-formyltetrahydrofolate + 5-amino-1-(5-phospho-beta-D-ribosyl)imidazole-4-carboxamide = 5-formamido-1-(5-phospho-D-ribosyl)imidazole-4-carboxamide + (6S)-5,6,7,8-tetrahydrofolate [RHEA:22192]

Sub-pathway: N(1)-(5-phospho-D-ribosyl)glycinamide from 5-phospho-alpha-D-ribose 1-diphosphate
Step 1 of 2: amidophosphoribosyltransferase (EC 2.4.2.14). Genes: purF (SAMN05660199_04164, A0A1H0TI89)
  5-phospho-beta-D-ribosylamine + L-glutamate + diphosphate = 5-phospho-alpha-D-ribose 1-diphosphate + L-glutamine + H2O [RHEA:14905]
Step 2 of 2: phosphoribosylamine--glycine ligase (EC 6.3.4.13). Genes: purD (SAMN05660199_04178, A0A1H0THV8)
  5-phospho-beta-D-ribosylamine + glycine + ATP = N(1)-(5-phospho-beta-D-ribosyl)glycinamide + ADP + phosphate + H(+) [RHEA:17453]

Sub-pathway: N(2)-formyl-N(1)-(5-phospho-D-ribosyl)glycinamide from N(1)-(5-phospho-D-ribosyl)glycinamide (10-formyl THF route)
Step 1 of 1: phosphoribosylglycinamide formyltransferase 1 (EC 2.1.2.2). Genes: purN (SAMN05660199_01837, A0A1H0J190)
  N(1)-(5-phospho-beta-D-ribosyl)glycinamide + (6R)-10-formyltetrahydrofolate = N(2)-formyl-N(1)-(5-phospho-beta-D-ribosyl)glycinamide + (6S)-5,6,7,8-tetrahydrofolate + H(+) [RHEA:15053]

Sub-pathway: N(2)-formyl-N(1)-(5-phospho-D-ribosyl)glycinamide from N(1)-(5-phospho-D-ribosyl)glycinamide (formate route)
Step 1 of 1: phosphoribosylglycinamide formyltransferase 2 (EC 6.3.1.21). Genes: purT (SAMN05660199_00052, A0A1H0BL81)
  N(1)-(5-phospho-beta-D-ribosyl)glycinamide + formate + ATP = N(2)-formyl-N(1)-(5-phospho-beta-D-ribosyl)glycinamide + ADP + phosphate + H(+) [RHEA:24829]

Sub-pathway: 5-amino-1-(5-phospho-D-ribosyl)imidazole from N(2)-formyl-N(1)-(5-phospho-D-ribosyl)glycinamide
Step 1 of 2: phosphoribosylformylglycinamidine synthase (EC 6.3.5.3). Genes: purL (SAMN05660199_04170, A0A1H0TH75), purS (SAMN05660199_04172, A0A1H0TIV3)
  N(2)-formyl-N(1)-(5-phospho-beta-D-ribosyl)glycinamide + L-glutamine + ATP + H2O = 2-formamido-N(1)-(5-O-phospho-beta-D-ribosyl)acetamidine + L-glutamate + ADP + phosphate + H(+) [RHEA:17129]
Step 1 of 2: phosphoribosylformylglycinamidine synthase (EC 6.3.5.3); glutaminase (EC 3.5.1.2). Genes: purQ (SAMN05660199_04171, A0A1H0THI1)
  N(2)-formyl-N(1)-(5-phospho-beta-D-ribosyl)glycinamide + L-glutamine + ATP + H2O = 2-formamido-N(1)-(5-O-phospho-beta-D-ribosyl)acetamidine + L-glutamate + ADP + phosphate + H(+) [RHEA:17129]
  L-glutamine + H2O = L-glutamate + NH4(+) [RHEA:15889]
Step 2 of 2: phosphoribosylformylglycinamidine cyclo-ligase (EC 6.3.3.1). Genes: purM (SAMN05660199_04163, A0A1H0THT6)
  2-formamido-N(1)-(5-O-phospho-beta-D-ribosyl)acetamidine + ATP = 5-amino-1-(5-phospho-beta-D-ribosyl)imidazole + ADP + phosphate + H(+) [RHEA:23032]

Sub-pathway: 5-amino-1-(5-phospho-D-ribosyl)imidazole-4-carboxylate from 5-amino-1-(5-phospho-D-ribosyl)imidazole (N5-CAIR route)
Step 1 of 2: 5-(carboxyamino)imidazole ribonucleotide synthase (EC 6.3.4.18). Genes: purK (SAMN05660199_01773, A0A1H0IUS0)
  5-amino-1-(5-phospho-beta-D-ribosyl)imidazole + hydrogencarbonate + ATP = 5-carboxyamino-1-(5-phospho-D-ribosyl)imidazole + ADP + phosphate + 2 H(+) [RHEA:19317]
Step 2 of 2: 5-(carboxyamino)imidazole ribonucleotide mutase (EC 5.4.99.18). Genes: purE (SAMN05660199_01772, A0A1H0IU70)
  5-carboxyamino-1-(5-phospho-D-ribosyl)imidazole + H(+) = 5-amino-1-(5-phospho-D-ribosyl)imidazole-4-carboxylate [RHEA:13193]

Sub-pathway: 5-amino-1-(5-phospho-D-ribosyl)imidazole-4-carboxamide from 5-amino-1-(5-phospho-D-ribosyl)imidazole-4-carboxylate
Step 1 of 2: phosphoribosylaminoimidazolesuccinocarboxamide synthase (EC 6.3.2.6). Genes: purC (SAMN05660199_04175, A0A1H0THM9)
  5-amino-1-(5-phospho-D-ribosyl)imidazole-4-carboxylate + L-aspartate + ATP = (2S)-2-[5-amino-1-(5-phospho-beta-D-ribosyl)imidazole-4-carboxamido]succinate + ADP + phosphate + 2 H(+) [RHEA:22628]
Step 2 of 2: adenylosuccinate lyase (EC 4.3.2.2). Genes: SAMN05660199_04176 (A0A1H0TIA1)
  (2S)-2-[5-amino-1-(5-phospho-beta-D-ribosyl)imidazole-4-carboxamido]succinate = 5-amino-1-(5-phospho-beta-D-ribosyl)imidazole-4-carboxamide + fumarate [RHEA:23920]
  N(6)-(1,2-dicarboxyethyl)-AMP = fumarate + AMP [RHEA:16853]

Sub-pathway: formate from 10-formyl-5,6,7,8-tetrahydrofolate
Step 1 of 1: formyltetrahydrofolate deformylase (EC 3.5.1.10). Genes: purU (SAMN05660199_03686, A0A1H0RZD2)
  (6R)-10-formyltetrahydrofolate + H2O = (6S)-5,6,7,8-tetrahydrofolate + formate + H(+) [RHEA:19833]
